Lipid A biosynthesis in Pseudobacter ginsenosidimutans Gsoil 221

Genome GCF_007970185.1 (Bacteroidota); 9 of 9 orthologous groups present.

- LpxA, Acyl-[acyl carrier protein]--UDP-N-acetylglucosamine O-acyltransferase (COG1043; EC 2.3.1.129): FSB84_RS09930 (WP_225980035.1, 297 aa)
  a (3R)-hydroxyacyl-[ACP] + UDP-N-acetyl-alpha-D-glucosamine = a UDP-3-O-[(3R)-3-hydroxyacyl]-N-acetyl-alpha-D-glucosamine + holo-[ACP]
- LpxC, UDP-3-O-acyl-N-acetylglucosamine deacetylase (COG0774; EC 3.5.1.108): FSB84_RS09935 (WP_130541710.1, 468 aa)
  a UDP-3-O-[(3R)-3-hydroxyacyl]-N-acetyl-alpha-D-glucosamine + H2O = a UDP-3-O-[(3R)-3-hydroxyacyl]-alpha-D-glucosamine + acetate
- LpxD, UDP-3-O-[3-hydroxymyristoyl] glucosamine N-acyltransferase (COG1044; EC 2.3.1.191): FSB84_RS05320 (WP_130542547.1, 314 aa), FSB84_RS09940 (WP_130541709.1, 348 aa)
  a UDP-3-O-[(3R)-3-hydroxyacyl]-alpha-D-glucosamine + a (3R)-hydroxyacyl-[ACP] = a UDP-2-N,3-O-bis[(3R)-3-hydroxyacyl]-alpha-D-glucosamine + holo-[ACP] + H(+)
- LpxB, Lipid A disaccharide synthetase (COG0763; EC 2.4.1.182): FSB84_RS02230 (WP_130543105.1, 371 aa)
  a lipid X + a UDP-2-N,3-O-bis[(3R)-3-hydroxyacyl]-alpha-D-glucosamine = a lipid A disaccharide + UDP + H(+)
- LpxK, Tetraacyldisaccharide-1-P 4'-kinase (Lipid A 4'-kinase) (COG1663; EC 2.7.1.130): FSB84_RS19465 (WP_130539557.1, 358 aa)
  a lipid A disaccharide + ATP = a lipid IVA + ADP + H(+)
- KdsA, 3-deoxy-D-manno-octulosonic acid (KDO) 8-phosphate synthase (COG2877; EC 2.5.1.55): FSB84_RS13665 (WP_130544395.1, 273 aa)
  D-arabinose 5-phosphate + phosphoenolpyruvate + H2O = 3-deoxy-alpha-D-manno-2-octulosonate-8-phosphate + phosphate
- KdsB, CMP-2-keto-3-deoxyoctulosonic acid synthetase (COG1212; EC 2.7.7.38): FSB84_RS06770 (WP_225980000.1, 239 aa)
  3-deoxy-alpha-D-manno-oct-2-ulosonate + CTP = CMP-3-deoxy-beta-D-manno-octulosonate + diphosphate
- KdtA, 3-deoxy-D-manno-octulosonic-acid transferase (COG1519; EC 2.4.99.12;EC 2.4.99.13): FSB84_RS00950 (WP_130543437.1, 418 aa)
  a lipid IVA + CMP-3-deoxy-beta-D-manno-octulosonate = an alpha-Kdo-(2->6)-lipid IVA + CMP + H(+); an alpha-Kdo-(2->6)-lipid IVA + CMP-3-deoxy-beta-D-manno-octulosonate = an alpha-Kdo-(2->4)-alpha-Kdo-(2->6)-lipid IVA + CMP + H(+)
- LpxP, Palmitoleoyl-ACP: Kdo2-lipid-IV acyltransferase (COG1560; EC 2.3.1.242): FSB84_RS02130 (WP_130543125.1, 296 aa), FSB84_RS05235 (WP_130542563.1, 298 aa)
  (9Z)-hexadecenoyl-[ACP] + alpha-Kdo-(2->4)-alpha-Kdo-(2->6)-lipid IVA (E. coli) = (9Z)-hexadecenoyl-(Kdo)2-lipid IVA (E. coli) + holo-[ACP]
